Minicystis-rosea (paromita98/RECONSTRUCTION-OF-GENOME-SCALE-METABOLIC-MODEL): cholesterol degradation to androstenedione I (cholesterol oxidase)
Organism: Minicystis rosea
60 reactions and 6 genes.

1. Succinyl-CoA:acetyl-CoA C-acyltransferase (rxn00598_c0), EC 2.3.1.16
   CoA + 3-Oxoadipyl-CoA → Acetyl-CoA + Succinyl-CoA  (cytosol)
   Genes: NZ_CP016211_1_11582027_11580759 or NZ_CP016211_1_11746263_11747450

2. acetyl-CoA:propanoyl-CoA 2-C-acetyltransferase (rxn00676_c0), EC 2.3.1.16
   Acetyl-CoA + Propionyl-CoA ⇌ CoA + 2-Methylacetoacetyl-CoA  (cytosol)
   Genes: NZ_CP016211_1_11582027_11580759 or NZ_CP016211_1_11746263_11747450

3. butanoyl-CoA:acetyl-CoA C-butanoyltransferase (rxn00874_c0), EC 2.3.1.16, 2.3.1.9
   Acetyl-CoA + Butyryl-CoA ⇌ CoA + 3-Oxohexanoyl-CoA  (cytosol)
   Genes: NZ_CP016211_1_11582027_11580759 or NZ_CP016211_1_11746263_11747450

4. (S)-Hydroxyhexanoyl-CoA:NAD+ oxidoreductase (rxn03249_c0), EC 1.1.1.35
   NAD + (S)-Hydroxyhexanoyl-CoA ⇌ H+ + NADH + 3-Oxohexanoyl-CoA  (cytosol)
   Genes: NZ_CP016211_1_11580693_11578555 or NZ_CP016211_1_3588381_3586222

5. Octanoyl-CoA:acetyl-CoA C-acyltransferase (rxn02680_c0), EC 2.3.1.16
   Acetyl-CoA + Octanoyl-CoA ⇌ CoA + 3-Oxodecanoyl-CoA  (cytosol)
   Genes: NZ_CP016211_1_11582027_11580759 or NZ_CP016211_1_11746263_11747450

6. (S)-Hydroxydecanoyl-CoA:NAD+ oxidoreductase (rxn03244_c0), EC 1.1.1.35
   NAD + (S)-Hydroxydecanoyl-CoA ⇌ H+ + NADH + 3-Oxodecanoyl-CoA  (cytosol)
   Genes: NZ_CP016211_1_11580693_11578555 or NZ_CP016211_1_3588381_3586222

7. myristoyl-CoA:acetylCoA C-myristoyltransferase (rxn02804_c0), EC 2.3.1.16
   Acetyl-CoA + Myristoyl-CoA ⇌ CoA + 3-Oxopalmitoyl-CoA  (cytosol)
   Genes: NZ_CP016211_1_11582027_11580759 or NZ_CP016211_1_11746263_11747450

8. (S)-3-Hydroxyhexadecanoyl-CoA:NAD+ oxidoreductase (rxn03239_c0), EC 1.1.1.35
   NAD + (S)-3-Hydroxyhexadecanoyl-CoA ⇌ H+ + NADH + 3-Oxopalmitoyl-CoA  (cytosol)
   Genes: NZ_CP016211_1_11580693_11578555 or NZ_CP016211_1_3588381_3586222

9. Decanoyl-CoA:acetyl-CoA C-acyltransferase (rxn03243_c0), EC 2.3.1.16
   Acetyl-CoA + Decanoyl-CoA ⇌ CoA + 3-Oxododecanoyl-CoA  (cytosol)
   Genes: NZ_CP016211_1_11582027_11580759 or NZ_CP016211_1_11746263_11747450

10. (S)-3-Hydroxydodecanoyl-CoA:NAD+ oxidoreductase (rxn03242_c0), EC 1.1.1.35
   NAD + (S)-3-Hydroxydodecanoyl-CoA ⇌ H+ + NADH + 3-Oxododecanoyl-CoA  (cytosol)
   Genes: NZ_CP016211_1_11580693_11578555 or NZ_CP016211_1_3588381_3586222

11. Hexanoyl-CoA:acetyl-CoA C-acyltransferase (rxn03248_c0), EC 2.3.1.16
   Acetyl-CoA + Hexanoyl-CoA ⇌ CoA + 3-Oxooctanoyl-CoA  (cytosol)
   Genes: NZ_CP016211_1_11582027_11580759 or NZ_CP016211_1_11746263_11747450

12. (S)-Hydroxyoctanoyl-CoA:NAD+ oxidoreductase (rxn03246_c0), EC 1.1.1.35
   NAD + (S)-Hydroxyoctanoyl-CoA ⇌ H+ + NADH + 3-Oxooctanoyl-CoA  (cytosol)
   Genes: NZ_CP016211_1_11580693_11578555 or NZ_CP016211_1_3588381_3586222

13. rxn03796 (rxn03796_c0), EC 2.3.1.16
   CoA + Benzoyl acetyl-CoA ⇌ H+ + Acetyl-CoA + Benzoyl-CoA  (cytosol)
   Genes: NZ_CP016211_1_11582027_11580759 or NZ_CP016211_1_11746263_11747450

14. Acyl-CoA:acetyl-CoA C-acyltransferase (rxn05831_c0), EC 2.3.1.16
   Acetyl-CoA + Acyl-CoA ⇌ CoA + 3-Oxoacyl-CoA  (cytosol)
   Genes: NZ_CP016211_1_11582027_11580759 or NZ_CP016211_1_11746263_11747450

15. (3S)-3-Hydroxyacyl-CoA:NAD+ oxidoreductase (rxn06037_c0), EC 1.1.1.35
   NAD + (S)-3-Hydroxyacyl-CoA ⇌ H+ + NADH + 3-Oxoacyl-CoA  (cytosol)
   Genes: NZ_CP016211_1_11580693_11578555 or NZ_CP016211_1_3588381_3586222

16. Lauroyl-CoA:acetyl-CoA C-acyltransferase (rxn06510_c0), EC 2.3.1.16
   Acetyl-CoA + Lauroyl-CoA ⇌ CoA + 3-Oxotetradecanoyl-CoA  (cytosol)
   Genes: NZ_CP016211_1_11582027_11580759 or NZ_CP016211_1_11746263_11747450

17. (S)-3-Hydroxytetradecanoyl-CoA:NAD+ oxidoreductase (rxn06777_c0), EC 1.1.1.35
   H+ + NADH + 3-Oxotetradecanoyl-CoA → NAD + (S)-3-Hydroxytetradecanoyl-CoA  (cytosol)
   Genes: NZ_CP016211_1_11580693_11578555 or NZ_CP016211_1_3588381_3586222

18. rxn07681 (rxn07681_c0), EC 2.3.1.16
   Acetyl-CoA + OPC6-CoA ⇌ CoA + 3-Oxo-OPC8-CoA  (cytosol)
   Genes: NZ_CP016211_1_11582027_11580759 or NZ_CP016211_1_11746263_11747450

19. rxn07680 (rxn07680_c0), EC 1.1.1.35
   NAD + 3-Hydroxy-OPC8-CoA ⇌ H+ + NADH + 3-Oxo-OPC8-CoA  (cytosol)
   Genes: NZ_CP016211_1_11580693_11578555 or NZ_CP016211_1_3588381_3586222

20. rxn07685 (rxn07685_c0), EC 2.3.1.16
   Acetyl-CoA + OPC4-CoA ⇌ CoA + 3-Oxo-OPC6-CoA  (cytosol)
   Genes: NZ_CP016211_1_11582027_11580759 or NZ_CP016211_1_11746263_11747450

21. rxn07684 (rxn07684_c0), EC 1.1.1.35
   NAD + 3-Hydroxy-OPC6-CoA ⇌ H+ + NADH + 3-Oxo-OPC6-CoA  (cytosol)
   Genes: NZ_CP016211_1_11580693_11578555 or NZ_CP016211_1_3588381_3586222

22. rxn07689 (rxn07689_c0), EC 2.3.1.16
   Acetyl-CoA + (+)-7-Isojasmonic acid CoA ⇌ CoA + 3-Oxo-OPC4-CoA  (cytosol)
   Genes: NZ_CP016211_1_11582027_11580759 or NZ_CP016211_1_11746263_11747450

23. rxn07688 (rxn07688_c0), EC 1.1.1.35
   NAD + 3-Hydroxy-OPC4-CoA ⇌ H+ + NADH + 3-Oxo-OPC4-CoA  (cytosol)
   Genes: NZ_CP016211_1_11580693_11578555 or NZ_CP016211_1_3588381_3586222

24. rxn07727 (rxn07727_c0), EC 2.3.1.16
   Acetyl-CoA + (4Z,7Z,10Z,13Z,16Z,19Z)-Docosahexaenoyl-CoA ⇌ CoA + (6Z,9Z,12Z,15Z,18Z,21Z)-3-Oxotetracosahexa-6,9,12,15,18,21-enoyl-CoA  (cytosol)
   Genes: NZ_CP016211_1_11582027_11580759 or NZ_CP016211_1_11746263_11747450

25. rxn07743 (rxn07743_c0), EC 2.3.1.16
   Acetyl-CoA + (4Z,7Z,10Z,13Z,16Z)-Docosapentaenoyl-CoA ⇌ CoA + (6Z,9Z,12Z,15Z,18Z)-3-Oxotetracosapenta-6,9,12,15,18-enoyl-CoA  (cytosol)
   Genes: NZ_CP016211_1_11582027_11580759 or NZ_CP016211_1_11746263_11747450

26. 7-methyl-3-oxo-6-octenoyl-CoA:acetyl-CoA C-acyltransferase (rxn07880_c0), EC 2.3.1.16
   CoA + 7-Methyl-3-oxo-6-octenoyl-CoA ⇌ Acetyl-CoA + 5-Methylhex-4-enoyl-CoA  (cytosol)
   Genes: NZ_CP016211_1_11582027_11580759 or NZ_CP016211_1_11746263_11747450

27. 3-methylcrotonyl-CoA:acetyl-CoA C-acyltransferase (rxn07884_c0), EC 2.3.1.16
   CoA + 5-Methyl-3-oxo-4-hexenoyl-CoA ⇌ H+ + Acetyl-CoA + Dimethylacryloyl-CoA  (cytosol)
   Genes: NZ_CP016211_1_11582027_11580759 or NZ_CP016211_1_11746263_11747450

28. Cholesterol:oxygen oxidoreductase (rxn01064_c0), EC 1.1.3.6
   O2 + Cholesterol → H2O2 + Cholestenone  (cytosol)

29. 3beta-Hydroxyandrost-5-en-17-one:NAD+ 3-oxidoreductase/delta5-delta-4 isomerase (rxn01337_c0), EC 1.1.1.145
   NAD + DHA ⇌ H+ + NADH + Androstenedione  (cytosol)

30. 3beta-Hydroxyandrost-5-en-17-one:NADP+ 3-oxidoreductase (rxn01339_c0), EC 1.1.1.145
   NADP + DHA ⇌ H+ + NADPH + Androstenedione  (cytosol)

31. (S)-3-Hydroxybutanoyl-CoA:NAD+ oxidoreductase (rxn01451_c0), EC 1.1.1.35
   NAD + (S)-3-Hydroxybutyryl-CoA ⇌ H+ + NADH + Acetoacetyl-CoA  (cytosol)
   Genes: NZ_CP016211_1_11580693_11578555 or NZ_CP016211_1_3588381_3586222

32. Pregnenolone:NAD+ 3-oxidoreductase (rxn01586_c0), EC 1.1.1.145
   NAD + Pregnenolone ⇌ H+ + NADH + Progesterone  (cytosol)

33. Pregnenolone:NADP+ 3-oxidoreductase (rxn01587_c0), EC 1.1.1.145
   NADP + Pregnenolone ⇌ H+ + NADPH + Progesterone  (cytosol)

34. Testosterone delta5-delat4-isomerase (rxn01809_c0), EC 1.1.1.145
   H+ + NADH + Testosterone ⇌ NAD + Androstenediol  (cytosol)

35. Testosterone delta5-delat4-isomerase (rxn01810_c0), EC 1.1.1.145
   H+ + NADPH + Testosterone ⇌ NADP + Androstenediol  (cytosol)

36. 3-Oxo-delta5-steroid delta5-delat4-isomerase (rxn01914_c0), EC 5.3.3.1
   3-Oxo-delta5-steroid ⇌ 3-Oxo-delta4-steroid  (cytosol)

37. Cortisol delta5-delat4-isomerase (rxn02038_c0), EC 1.1.1.145
   H+ + NADH + Cortisol ⇌ NAD + 11beta,17alpha,21-Trihydroxypregnenolone  (cytosol)

38. Cortisol delta5-delat4-isomerase (rxn02040_c0), EC 1.1.1.145
   H+ + NADPH + Cortisol ⇌ NADP + 11beta,17alpha,21-Trihydroxypregnenolone  (cytosol)

39. 17alpha-Hydroxypregnenolone:NAD+ 3-oxidoreductase (rxn02385_c0), EC 1.1.1.145
   NAD + 17alpha-Hydroxypregnenolone ⇌ H+ + NADH + 17alpha-Hydroxyprogesterone  (cytosol)

40. 17alpha-Hydroxypregnenolone:NADP+ 3-oxidoreductase (rxn02386_c0), EC 1.1.1.145
   NADP + 17alpha-Hydroxypregnenolone ⇌ H+ + NADPH + 17alpha-Hydroxyprogesterone  (cytosol)

41. 21-Hydroxypregnenolone:NAD+ 3-oxidoreductase (rxn02905_c0), EC 1.1.1.145
   NAD + 21-Hydroxypregnenolone ⇌ H+ + NADH + DOC  (cytosol)

42. 21-Hydroxypregnenolone:NADP+ 3-oxidoreductase (rxn02906_c0), EC 1.1.1.145
   NADP + 21-Hydroxypregnenolone ⇌ H+ + NADPH + DOC  (cytosol)

43. 16alpha-Hydroxyandrost-4-ene-3,17-dione delta5-delat4-isomerase (rxn03198_c0), EC 1.1.1.145
   H+ + NADH + 4-Androsten-16alpha-ol-3,17-dione ⇌ NAD + 16alpha-Hydroxydehydroepiandrosterone  (cytosol)

44. 16alpha-Hydroxyandrost-4-ene-3,17-dione delta5-delat4-isomerase (rxn03199_c0), EC 1.1.1.145
   H+ + NADPH + 4-Androsten-16alpha-ol-3,17-dione ⇌ NADP + 16alpha-Hydroxydehydroepiandrosterone  (cytosol)

45. 3alpha,7alpha,24-trihydroxy-5beta-cholestanoyl-CoA:NAD+ oxidoreductase (rxn03287_c0), EC 1.1.1.35
   NAD + 3alpha,7alpha,24-Trihydroxy-5beta-cholestanoyl-CoA ⇌ H+ + NADH + 3alpha,7alpha-Dihydroxy-5beta-24-oxocholestanoyl-CoA  (cytosol)
   Genes: NZ_CP016211_1_11580693_11578555 or NZ_CP016211_1_3588381_3586222

46. acetyl-CoA C-acyltransferase, putative / 3-ketoacyl-CoA thiolase, putative (rxn03288_c0), EC 2.3.1.16
   CoA + 3alpha,7alpha-Dihydroxy-5beta-24-oxocholestanoyl-CoA → Propionyl-CoA + Chenodeoxyglycocholoyl-CoA  (cytosol)
   Genes: NZ_CP016211_1_11582027_11580759 or NZ_CP016211_1_11746263_11747450

47. 3alpha,7alpha,12alpha-trihydroxy-5beta-cholanoyl-CoA:propanoyl-CoA C-acyltransferase (rxn02639_c0), EC 2.3.1.176, 2.3.1.154
   Propionyl-CoA + Choloyl-CoA ⇌ CoA + 3alpha,7alpha,12alpha-Trihydroxy-5beta-24-oxocholestanoyl-CoA  (cytosol)
   Genes: NZ_CP016211_1_10103092_10101920 or NZ_CP016211_1_14038023_14036806

48. 3alpha,7alpha,12alpha,24-tetrahydroxy-5beta-cholestanoyl-CoA:NAD+ oxidoreductase (rxn03289_c0), EC 1.1.1.35
   NAD + 3alpha,7alpha,12alpha,24-Tetrahydroxy-5beta-cholestanoyl-CoA ⇌ H+ + NADH + 3alpha,7alpha,12alpha-Trihydroxy-5beta-24-oxocholestanoyl-CoA  (cytosol)
   Genes: NZ_CP016211_1_11580693_11578555 or NZ_CP016211_1_3588381_3586222

49. 3alpha,7alpha,12alpha,24-tetrahydroxy-5beta-cholestanoyl-CoA:NAD+ oxidoreductase (rxn15495_c0), EC 1.1.1.35
   NAD + (24R,25R)-3alpha,7alpha,12alpha,24-Tetrahydroxy-5beta-cholestan-26- oyl-CoA ⇌ H+ + NADH + 3alpha,7alpha,12alpha-Trihydroxy-5beta-24-oxocholestanoyl-CoA  (cytosol)
   Genes: NZ_CP016211_1_11580693_11578555 or NZ_CP016211_1_3588381_3586222

50. 4,8,12-Trimethyltridecanoyl-CoA:propanoyl-CoA C2-4,8,12-trimethyltridecanoyltransferase (rxn03636_c0), EC 2.3.1.176, 2.3.1.154
   Propionyl-CoA + 4,8,12-Trimethyltridecanoyl-CoA ⇌ CoA + 3-Oxopristanoyl-CoA  (cytosol)
   Genes: NZ_CP016211_1_10103092_10101920 or NZ_CP016211_1_14038023_14036806

51. Propanoyl-CoA:acetyl-CoA C-acyltransferase (rxn14138_c0), EC 2.3.1.176, 2.3.1.154
   Propionyl-CoA + Chenodeoxycholoyl-CoA ⇌ CoA + 3alpha,7alpha-Dihydroxy-5beta-24-oxocholestanoyl-CoA  (cytosol)
   Genes: NZ_CP016211_1_10103092_10101920 or NZ_CP016211_1_14038023_14036806

52. 11-Deoxycortisol delta5-delat4-isomerase (rxn03317_c0), EC 1.1.1.145
   H+ + NADH + Cortodoxone ⇌ NAD + 17alpha,21-Dihydroxypregnenolone  (cytosol)

53. 11-Deoxycortisol delta5-delat4-isomerase (rxn03319_c0), EC 1.1.1.145
   H+ + NADPH + Cortodoxone ⇌ NADP + 17alpha,21-Dihydroxypregnenolone  (cytosol)

54. (3S)-3-Hydroxyacyl-CoA:NAD+ oxidoreductase (rxn03860_c0), EC 1.1.1.35
   NAD + (Hydroxymethylphenyl)succinyl-CoA ⇌ H+ + NADH + Benzoylsuccinyl-CoA  (cytosol)
   Genes: NZ_CP016211_1_11580693_11578555 or NZ_CP016211_1_3588381_3586222

55. (S)-3-hydroxyacyl-CoA:NAD+ oxidoreductase (rxn04750_c0), EC 1.1.1.35
   H+ + NADH + 3-Oxoadipyl-CoA → NAD + (3S)-3-Hydroxyadipyl-CoA  (cytosol)
   Genes: NZ_CP016211_1_11580693_11578555 or NZ_CP016211_1_3588381_3586222

56. Delta5-3-ketosteroid isomerase (rxn07271_c0), EC 5.3.3.1
   Campesterol ⇌ Campest-4-en-3beta-ol  (cytosol)

57. 3-hydroxy-5-methylhex-4-enoyl-CoA:NAD+ oxidoreductase (rxn07883_c0), EC 1.1.1.35
   NAD + 3-Hydroxy-5-methylhex-4-enoyl-CoA ⇌ H+ + NADH + 5-Methyl-3-oxo-4-hexenoyl-CoA  (cytosol)
   Genes: NZ_CP016211_1_11580693_11578555 or NZ_CP016211_1_3588381_3586222

58. 3-hydroxyacyl-CoA dehydrogenase (3-oxooctadecanoyl-CoA) (rxn08700_c0), EC 1.1.1.35
   NAD + (S)-3-Hydroxyoctadecanoyl-CoA → H+ + NADH + 3-Oxostearoyl-CoA  (cytosol)
   Genes: NZ_CP016211_1_11580693_11578555 or NZ_CP016211_1_3588381_3586222

59. 3-ketoacyl-CoA thiolase (rxn08767_c0), EC 2.3.1.16
   CoA + 3-Oxostearoyl-CoA → H+ + Acetyl-CoA + Palmitoyl-CoA  (cytosol)
   Genes: NZ_CP016211_1_11582027_11580759 or NZ_CP016211_1_11746263_11747450

60. 3-Hydroxy-2-methylpropanoate:NAD+ oxidoreductase (rxn15510_c0), EC 1.1.1.35
   NAD + (2R)-3-hydroxy-2-methylpropanoate ⇌ H+ + NADH + (2S)-2-methyl-3-oxopropanoate  (cytosol)
   Genes: NZ_CP016211_1_11580693_11578555 or NZ_CP016211_1_3588381_3586222

Genes: NZ_CP016211_1_11582027_11580759, NZ_CP016211_1_11746263_11747450, NZ_CP016211_1_11580693_11578555, NZ_CP016211_1_3588381_3586222, NZ_CP016211_1_10103092_10101920, NZ_CP016211_1_14038023_14036806